Organism: Lentisphaera araneosa HTCC2155. Proteins placed by automatic annotation (unreviewed entries).

Sub-pathway: (R)-lactate from methylglyoxal
Step 1 of 2: lactoylglutathione lyase (EC 4.4.1.5). Genes: LNTAR_23554 (A6DS38)
  (R)-S-lactoylglutathione = methylglyoxal + glutathione [RHEA:19069]

Pathway: methylglyoxal degradation (secondary metabolite metabolism) in Lentisphaera araneosa HTCC2155.
